# Arginine and proline metabolism - Microbacterium paludicola
KEGG pathway mpal00330
Organism: Microbacterium paludicola (Prokaryotes > Bacteria > Actinomycetota > Microbacterium)
The steps and any description are KEGG's general ones. This genome's genes are matched to them by orthology.
Class: Metabolism > Amino acid metabolism

## Proline biosynthesis, glutamate => proline (module M00015, complete in this genome)
(1) L-Glutamate => L-Glutamyl 5-phosphate. ATP + L-Glutamate <=> ADP + L-Glutamyl 5-phosphate (R00239, EC 2.7.2.11). Catalysed by glutamate 5-kinase: BO218_03020.
(2) L-Glutamyl 5-phosphate => L-Glutamate 5-semialdehyde. L-Glutamate 5-semialdehyde + Orthophosphate + NADP+ <=> L-Glutamyl 5-phosphate + NADPH + H+ (R03313, EC 1.2.1.41). Catalysed by glutamate-5-semialdehyde dehydrogenase: BO218_03015.
(3) L-Glutamate 5-semialdehyde <=> (S)-1-Pyrroline-5-carboxylate. L-Glutamate 5-semialdehyde <=> (S)-1-Pyrroline-5-carboxylate + H2O (R03314). Non-enzymatic.
(4) (S)-1-Pyrroline-5-carboxylate <=> L-Proline. L-Proline + NADP+ <=> (S)-1-Pyrroline-5-carboxylate + NADPH + H+ (R01251, EC 1.5.1.2). Catalysed by pyrroline-5-carboxylate reductase: BO218_07210.

## Proline degradation, proline => glutamate (module M00970, complete in this genome)
(1) L-Proline => (S)-1-Pyrroline-5-carboxylate. L-Proline + Quinone <=> (S)-1-Pyrroline-5-carboxylate + Hydroquinone (R01253, EC 1.5.5.2). Catalysed by RHH-type transcriptional regulator, proline utilization regulon repressor / proline dehydrogenase / delta 1-pyrroline-5-carboxylate dehydrogenase: BO218_08520.
(2) (S)-1-Pyrroline-5-carboxylate <=> L-Glutamate 5-semialdehyde. L-Glutamate 5-semialdehyde <=> (S)-1-Pyrroline-5-carboxylate + H2O (R03314). Non-enzymatic.
(3) L-Glutamate 5-semialdehyde => L-Glutamate. L-Glutamate 5-semialdehyde + NADP+ + H2O <=> L-Glutamate + NADPH + H+ (R13148, EC 1.2.1.88). Catalysed by RHH-type transcriptional regulator, proline utilization regulon repressor / proline dehydrogenase / delta 1-pyrroline-5-carboxylate dehydrogenase: BO218_08520.

## Proline metabolism (module M00972, partly present)
(1) L-Ornithine <=> L-Glutamate 5-semialdehyde. L-Ornithine + 2-Oxoglutarate <=> L-Glutamate 5-semialdehyde + L-Glutamate (R00667, EC 2.6.1.13). Catalysed by ornithine--oxo-acid transaminase: BO218_08495.
(2) L-Glutamate 5-semialdehyde <=> (S)-1-Pyrroline-5-carboxylate. L-Glutamate 5-semialdehyde <=> (S)-1-Pyrroline-5-carboxylate + H2O (R03314). Non-enzymatic.
(3) (S)-1-Pyrroline-5-carboxylate <=> L-Proline. L-Proline + NAD+ <=> (S)-1-Pyrroline-5-carboxylate + NADH + H+ (R01248, EC 1.5.1.2). Catalysed by pyrroline-5-carboxylate reductase: BO218_07210. Alternatively: Reaction R01251 (BO218_07210), as in step 4 of module M00015.
(4) L-Proline => (S)-1-Pyrroline-5-carboxylate. Reaction R01253 (BO218_08520), as in step 1 of module M00970.

## Further reactions
N4-Acetylaminobutanal => 4-Acetamidobutanoate. N4-Acetylaminobutanal + NAD+ + H2O <=> 4-Acetamidobutanoate + NADH + H+ (R05050, EC 1.2.1.3). Catalysed by aldehyde dehydrogenase (NAD+): BO218_05555.
L-Arginine => L-Ornithine. L-Arginine + H2O <=> L-Ornithine + Urea (R00551, EC 3.5.3.1). Catalysed by arginase: BO218_15410.
4-Guanidinobutanamide => 4-Guanidinobutanoate. 4-Guanidinobutanamide + H2O <=> 4-Guanidinobutanoate + Ammonia (R03180, EC 3.5.1.4). Catalysed by amidase: BO218_09315, BO218_10135.
Agmatine => N-Carbamoylputrescine. Agmatine + H2O <=> N-Carbamoylputrescine + Ammonia (R01416, EC 3.5.3.12). Catalysed by agmatine deiminase: BO218_09310.
Putrescine => 4-Aminobutyraldehyde. Putrescine + Oxygen + H2O <=> 4-Aminobutyraldehyde + Ammonia + Hydrogen peroxide (R01151, EC 1.4.3.10). Catalysed by putrescine oxidase: BO218_06795.
4-Aminobutyraldehyde => 4-Aminobutanoate. 4-Aminobutyraldehyde + NADP+ + H2O <=> 4-Aminobutanoate + NADPH + H+ (R01986, EC 1.2.1.3). Catalysed by aldehyde dehydrogenase (NAD+): BO218_05555.
4-Aminobutyraldehyde => 4-Aminobutanoate. 4-Aminobutyraldehyde + NAD+ + H2O <=> 4-Aminobutanoate + NADH + H+ (R02549, EC 1.2.1.3). Catalysed by aldehyde dehydrogenase (NAD+): BO218_05555.
Putrescine => N-Acetylputrescine. Acetyl-CoA + Putrescine <=> CoA + N-Acetylputrescine (R01154, EC 2.3.1.57). Catalysed by diamine N-acetyltransferase: BO218_14515.
L-Glutamate 5-semialdehyde => L-Glutamate. L-Glutamate 5-semialdehyde + NAD+ + H2O <=> L-Glutamate + NADH + H+ (R00245, EC 1.2.1.88). Catalysed by RHH-type transcriptional regulator, proline utilization regulon repressor / proline dehydrogenase / delta 1-pyrroline-5-carboxylate dehydrogenase: BO218_08520.
(S)-1-Pyrroline-5-carboxylate => L-Glutamate. (S)-1-Pyrroline-5-carboxylate + NAD+ + 2 H2O <=> L-Glutamate + NADH + H+ (R00707, EC 1.2.1.88). Catalysed by RHH-type transcriptional regulator, proline utilization regulon repressor / proline dehydrogenase / delta 1-pyrroline-5-carboxylate dehydrogenase: BO218_08520.
L-1-Pyrroline-3-hydroxy-5-carboxylate => Hydroxyproline. Hydroxyproline + NAD+ <=> L-1-Pyrroline-3-hydroxy-5-carboxylate + NADH + H+ (R03291, EC 1.5.1.2). Catalysed by pyrroline-5-carboxylate reductase: BO218_07210.
L-1-Pyrroline-3-hydroxy-5-carboxylate => Hydroxyproline. Hydroxyproline + NADP+ <=> L-1-Pyrroline-3-hydroxy-5-carboxylate + NADPH + H+ (R03293, EC 1.5.1.2). Catalysed by pyrroline-5-carboxylate reductase: BO218_07210.
L-4-Hydroxyglutamate semialdehyde => L-erythro-4-Hydroxyglutamate. L-erythro-4-Hydroxyglutamate + NADH + H+ <=> L-4-Hydroxyglutamate semialdehyde + NAD+ + H2O (R05051, EC 1.2.1.88). Catalysed by RHH-type transcriptional regulator, proline utilization regulon repressor / proline dehydrogenase / delta 1-pyrroline-5-carboxylate dehydrogenase: BO218_08520.
L-erythro-4-Hydroxyglutamate => (4R)-4-Hydroxy-2-oxoglutarate. L-erythro-4-Hydroxyglutamate + 2-Oxoglutarate <=> (4R)-4-Hydroxy-2-oxoglutarate + L-Glutamate (R05052, EC 2.6.1.1). Catalysed by aspartate aminotransferase: BO218_06855.
L-1-Pyrroline-3-hydroxy-5-carboxylate => L-erythro-4-Hydroxyglutamate. L-1-Pyrroline-3-hydroxy-5-carboxylate + NAD+ + 2 H2O <=> L-erythro-4-Hydroxyglutamate + NADH + H+ (R04444, EC 1.2.1.88). Catalysed by RHH-type transcriptional regulator, proline utilization regulon repressor / proline dehydrogenase / delta 1-pyrroline-5-carboxylate dehydrogenase: BO218_08520.
L-1-Pyrroline-3-hydroxy-5-carboxylate => L-erythro-4-Hydroxyglutamate. L-1-Pyrroline-3-hydroxy-5-carboxylate + NADP+ + 2 H2O <=> L-erythro-4-Hydroxyglutamate + NADPH + H+ (R04445, EC 1.2.1.88). Catalysed by RHH-type transcriptional regulator, proline utilization regulon repressor / proline dehydrogenase / delta 1-pyrroline-5-carboxylate dehydrogenase: BO218_08520.
L-Proline <=> D-Proline (R01255, EC 5.1.1.4). Catalysed by proline racemase: BO218_12255.
Peptide => L-Proline. Peptide + H2O <=> L-Proline + Peptide (R00135, EC 3.4.11.5). Catalysed by proline iminopeptidase: BO218_09525.

## Modules complete in this genome
Proline biosynthesis, glutamate => proline (M00015)
Proline degradation, proline => glutamate (M00970)
